UMP biosynthesis via salvage pathway in Parageobacillus galactosidasius

Class: Pyrimidine metabolism. Proteins placed by automatic annotation (unreviewed entries).

Sub-pathway: UMP from uracil
Step 1 of 1: uracil phosphoribosyltransferase (EC 2.4.2.9). Genes: upp (B9L23_18990, A0A226QMU1)
  UMP + diphosphate = 5-phospho-alpha-D-ribose 1-diphosphate + uracil [RHEA:13017]

Sub-pathway: UMP from uridine
Step 1 of 1: uridine/cytidine kinase (EC 2.7.1.48). Genes: udk (B9L23_15025, A0A226QIT3)
  uridine + ATP = UMP + ADP + H(+) [RHEA:16825]
  cytidine + ATP = CMP + ADP + H(+) [RHEA:24674]
